A KEGG organism pathway
Organism: Paracoccus qomolangmaensis (Prokaryotes > Bacteria > Alphaproteobacteria > Paracoccus)
Genes are placed on KEGG's reference pathway by orthology. The organism may not use every step.
Only part of this genome's gene assignments is listed here.

## Reactions
* Acetyl-CoA => Malonyl-CoA. ATP + Acetyl-CoA + HCO3- <=> ADP + Orthophosphate + Malonyl-CoA (R00742, EC 6.4.1.2). Catalysed by acetyl-CoA carboxylase, biotin carboxylase subunit: accC (PXD02_07150); acetyl-CoA carboxylase carboxyl transferase subunit beta: accD (PXD02_14260).
* (R)-Methylmalonyl-CoA <=> Succinyl-CoA (R00833, EC 5.4.99.2). Catalysed by methylmalonyl-CoA mutase: scpA (PXD02_05325).
* Fumarate <=> (S)-Malate. (S)-Malate <=> Fumarate + H2O (R01082, EC 4.2.1.2). Catalysed by fumarate hydratase, class II: fumC (PXD02_06770).
* L-erythro-3-Methylmalyl-CoA => 2-Methylfumaryl-CoA. L-erythro-3-Methylmalyl-CoA <=> 2-Methylfumaryl-CoA + H2O (R05076, EC 4.2.1.148). Catalysed by 2-methylfumaryl-CoA hydratase: PXD02_11100.
* Pyruvate => Oxaloacetate. ATP + Pyruvate + HCO3- <=> ADP + Orthophosphate + Oxaloacetate (R00344, EC 6.4.1.1). Catalysed by pyruvate carboxylase: pyc (PXD02_05585).
* Succinate => Succinyl-CoA. ATP + Succinate + CoA <=> ADP + Orthophosphate + Succinyl-CoA (R00405, EC 6.2.1.5). Catalysed by succinyl-CoA synthetase alpha subunit: sucD (PXD02_11140); succinyl-CoA synthetase beta subunit: sucC (PXD02_11135).
* 2-Oxoglutarate => Isocitrate. Isocitrate + NADP+ <=> 2-Oxoglutarate + CO2 + NADPH + H+ (R00267, EC 1.1.1.42). Catalysed by isocitrate dehydrogenase: PXD02_13290.
* Acetate => Acetyl-CoA. ATP + Acetate + CoA <=> AMP + Diphosphate + Acetyl-CoA (R00235, EC 6.2.1.1). Catalysed by acetyl-CoA synthetase: acs (PXD02_04960).

The pathway described above: Carbon fixation pathways in prokaryotes - Paracoccus qomolangmaensis
KEGG pathway pqo00720
Class: Metabolism > Energy metabolism
